Benzoate degradation - Enterobacter chuandaensis
KEGG pathway echu00362
Organism: Enterobacter chuandaensis (Prokaryotes > Bacteria > Enterobacteria > Enterobacter)
Derived from the reference map by orthology, which does not show that the pathway is active here.
Only part of this genome's gene assignments is listed here.
Class: Metabolism > Xenobiotics biodegradation and metabolism

## Reactions
- Cyclohexane-1-carboxylate => trans-4-Hydroxycyclohexanecarboxylate. Cyclohexane-1-carboxylate + 2 Reduced ferredoxin + Oxygen + 2 H+ <=> trans-4-Hydroxycyclohexanecarboxylate + 2 Oxidized ferredoxin + H2O (R13327, EC 1.14.15.40). Catalysed by ferredoxin, 2Fe-2S: fdx (RQP59_17630).
- 2-Hydroxymuconate <=> gamma-Oxalocrotonate (R03966, EC 5.3.2.6). Catalysed by 4-oxalocrotonate tautomerase: pptA (RQP59_12355).
- 3-Oxoadipyl-CoA => Succinyl-CoA + Acetyl-CoA. Succinyl-CoA + Acetyl-CoA <=> CoA + 3-Oxoadipyl-CoA (R00829, EC 2.3.1.16). Catalysed by acetyl-CoA acyltransferase: fadI (RQP59_16805), fadA (RQP59_22610).
- 3-Hydroxypimeloyl-CoA => 3-Oxopimeloyl-CoA. 3-Hydroxypimeloyl-CoA + NAD+ <=> 3-Oxopimeloyl-CoA + NADH + H+ (R05305, EC 1.1.1.35). Catalysed by 3-hydroxyacyl-CoA dehydrogenase / enoyl-CoA hydratase / 3-hydroxybutyryl-CoA epimerase: fadJ (RQP59_16800); 3-hydroxyacyl-CoA dehydrogenase / enoyl-CoA hydratase / 3-hydroxybutyryl-CoA epimerase / enoyl-CoA isomerase: fadB (RQP59_22605).
- 3-Oxopimeloyl-CoA => Glutaryl-CoA. 3-Oxopimeloyl-CoA + CoA <=> Glutaryl-CoA + Acetyl-CoA (R05586, EC 2.3.1.16). Catalysed by acetyl-CoA acyltransferase: fadI, fadA.
- Crotonoyl-CoA => (S)-3-Hydroxybutanoyl-CoA. (S)-3-Hydroxybutanoyl-CoA <=> Crotonoyl-CoA + H2O (R03026, EC 4.2.1.17). Catalysed by enoyl-CoA hydratase: paaF (RQP59_13575); 3-hydroxyacyl-CoA dehydrogenase / enoyl-CoA hydratase / 3-hydroxybutyryl-CoA epimerase: fadJ; 3-hydroxyacyl-CoA dehydrogenase / enoyl-CoA hydratase / 3-hydroxybutyryl-CoA epimerase / enoyl-CoA isomerase: fadB.
- (S)-3-Hydroxybutanoyl-CoA => Acetoacetyl-CoA. (S)-3-Hydroxybutanoyl-CoA + NADP+ <=> Acetoacetyl-CoA + NADPH + H+ (R01976, EC 1.1.1.157). Catalysed by 3-hydroxybutyryl-CoA dehydrogenase: paaH (RQP59_13565).
- Acetoacetyl-CoA => Acetyl-CoA. 2 Acetyl-CoA <=> CoA + Acetoacetyl-CoA (R00238, EC 2.3.1.16, 2.3.1.9). Catalysed by acetyl-CoA C-acetyltransferase: RQP59_19050; acetyl-CoA acyltransferase: fadI, fadA.
